Chromatin organisation > nucleosome remodeling > ISWI chromatin remodeling complexes > shared ATPase component (CHR11/CHR17)
Brachypodium distachyon, MapMan bin assignment (PLAZA 5.0)

Identifier: 12.4.2.1
Parent bin: Chromatin organisation > nucleosome remodeling > ISWI chromatin remodeling complexes

Genes assigned to this bin (3):
- Bradi4g09970
- LOC100822641 (probable chromatin-remodeling complex ATPase chain)
- LOC100836141 (probable chromatin-remodeling complex ATPase chain)
